L-histidine degradation into L-glutamate in Terriglobus roseus

Class: Amino-acid degradation. Proteins placed by automatic annotation (unreviewed entries).

Other members. Genes: SAMN05444167_1695 (A0A1G7J534)
